Pathway: proteasome degradation pathway involving cullin-dependent ubiquitin ligases
Species: Pan paniscus
Database: Rat Genome Database Pathway Ontology annotations
Description: A proteasome degradation pathway mediated by cullins. Cullins are components of E3 ligase complexes and substrates for Nedd8 - a ubiquitin-like molecule. Neddylation is thought to modulate the activity of cullins.
Identifier: PW:0000415
Parent terms: is a ubiquitin/proteasome degradation pathway
Evidence codes: ISO sequence orthology

Genes annotated directly (10):
- CUL1 (cullin 1): ISO PMID:10772955
- CUL2 (cullin 2): ISO PMID:11818338
- CUL3 (cullin 3): ISO PMID:15601839
- CUL5 (cullin 5): ISO PMID:12821186
- CUL7 (cullin 7): ISO PMID:12481031
- NAE1 (NEDD8 activating enzyme E1 subunit 1): ISO PMID:9694792
- NEDD8 (NEDD8 ubiquitin like modifier): ISO PMID:15180522
- UBA3 (ubiquitin like modifier activating enzyme 3): ISO PMID:11818503
- UBE2M (ubiquitin conjugating enzyme E2 M): ISO PMID:15694336
- VHL (von Hippel-Lindau tumor suppressor): ISO PMID:15601820
